Pathway: Pinene, camphor and geraniol degradation - Pollutimonas sp. M17
KEGG pathway poll00907
Organism: Pollutimonas sp. M17 (Prokaryotes > Bacteria > Betaproteobacteria > Pollutimonas)
Projected from a reference pathway through KEGG orthologs, so not all of it need apply to this organism.
Class: Metabolism > Metabolism of terpenoids and polyketides

[Reactions]
  3-Hydroxy-3-(4-methylpent-3-en-1-yl)glutaryl-CoA => 7-Methyl-3-oxo-6-octenoyl-CoA. 3-Hydroxy-3-(4-methylpent-3-en-1-yl)glutaryl-CoA <=> 7-Methyl-3-oxo-6-octenoyl-CoA + Acetate (R08090, EC 4.1.3.4). Catalysed by hydroxymethylglutaryl-CoA lyase: OEG81_00585, OEG81_02065, OEG81_03695, OEG81_16460, OEG81_17505.
  7-Methyl-3-oxo-6-octenoyl-CoA => 5-Methylhex-4-enoyl-CoA. 7-Methyl-3-oxo-6-octenoyl-CoA + CoA <=> 5-Methylhex-4-enoyl-CoA + Acetyl-CoA (R08091, EC 2.3.1.16). Catalysed by acetyl-CoA acyltransferase: OEG81_00855.
  (2E)-5-Methylhexa-2,4-dienoyl-CoA => 3-Hydroxy-5-methylhex-4-enoyl-CoA. (2E)-5-Methylhexa-2,4-dienoyl-CoA + H2O <=> 3-Hydroxy-5-methylhex-4-enoyl-CoA (R08093, EC 4.2.1.17). Catalysed by enoyl-CoA hydratase: OEG81_02280.
  5-Methyl-3-oxo-4-hexenoyl-CoA => 3-Methylcrotonyl-CoA. 5-Methyl-3-oxo-4-hexenoyl-CoA + CoA <=> 3-Methylcrotonyl-CoA + Acetyl-CoA (R08095, EC 2.3.1.16). Catalysed by acetyl-CoA acyltransferase: OEG81_00855.
  cis-2-Methyl-5-isopropylhexa-2,5-dienoyl-CoA => 3-Hydroxy-2,6-dimethyl-5-methylene-heptanoyl-CoA. cis-2-Methyl-5-isopropylhexa-2,5-dienoyl-CoA + H2O <=> 3-Hydroxy-2,6-dimethyl-5-methylene-heptanoyl-CoA (R06411, EC 4.2.1.17). Catalysed by enoyl-CoA hydratase: OEG81_02280.
  trans-2-Methyl-5-isopropylhexa-2,5-dienoyl-CoA => 3-Hydroxy-2,6-dimethyl-5-methylene-heptanoyl-CoA. trans-2-Methyl-5-isopropylhexa-2,5-dienoyl-CoA + H2O <=> 3-Hydroxy-2,6-dimethyl-5-methylene-heptanoyl-CoA (R06412, EC 4.2.1.17). Catalysed by enoyl-CoA hydratase: OEG81_02280.
